A KEGG organism pathway
Organism: Thalassotalea psychrophila (Prokaryotes > Bacteria > other Gammaproteobacteria > Thalassotalea)
The steps and any description are KEGG's general ones. This genome's genes are matched to them by orthology.
Only part of this genome's gene assignments is listed here.

## Reactions
Benzoyl phosphate => Benzoate. Benzoyl phosphate + H2O <=> Benzoate + Orthophosphate (R01421, EC 3.6.1.7). Catalysed by acylphosphatase: RGQ13_10930.
4-Nitrophenol => p-Benzoquinone. p-Benzoquinone + Nitrite + NADP+ + H2O <=> 4-Nitrophenol + Oxygen + NADPH + H+ (R05258, EC 1.14.13.167). Catalysed by 4-nitrocatechol/4-nitrophenol 4-monooxygenase: RGQ13_19065.
Phenol => 4-Hydroxybenzoate. 4-Hydroxybenzoate <=> Phenol + CO2 (R01238, EC 4.1.1.61). Catalysed by flavin prenyltransferase: RGQ13_16365.

This pathway is Aminobenzoate degradation - Thalassotalea psychrophila.
KEGG pathway tpsy00627
Class: Metabolism > Xenobiotics biodegradation and metabolism
